A KEGG organism pathway
Organism: Glossina fuscipes (tsetse fly) (Eukaryotes > Animals > Insects > Diptera)
Genes are placed on KEGG's reference pathway by orthology. The organism may not use every step.

[Reactions]
Imidazole-4-acetaldehyde => Imidazole-4-acetate. Imidazole-4-acetaldehyde + NAD+ + H2O <=> Imidazole-4-acetate + NADH + H+ (R04065, EC 1.2.1.3). Catalysed by aldehyde dehydrogenase (NAD+): 119634336, 119636147, 119636148; aldehyde dehydrogenase family 7 member A1: Aldh7A1 (119637877).
Carnosine => L-Histidine. Carnosine + H2O <=> beta-Alanine + L-Histidine (R01166, EC 3.4.13.18). Catalysed by cytosolic nonspecific dipeptidase: Cndp2 (119636071).
L-Histidine => Histamine. L-Histidine <=> Histamine + CO2 (R01167, EC 4.1.1.22). Catalysed by histidine decarboxylase: Hdc (119640898).
N-Methylhistamine => Methylimidazole acetaldehyde. N-Methylhistamine + H2O + Oxygen <=> Methylimidazole acetaldehyde + Ammonia + Hydrogen peroxide (R04674, EC 1.4.3.4). Catalysed by monoamine oxidase: shps (119634545).
Methylimidazole acetaldehyde => Methylimidazoleacetic acid. Methylimidazole acetaldehyde + NAD+ + H2O <=> Methylimidazoleacetic acid + NADH + H+ (R04996, EC 1.2.1.5). Catalysed by aldehyde dehydrogenase (NAD(P)+): Aldh-III (119636180).
Carnosine => beta-Alanyl-N(pi)-methyl-L-histidine. S-Adenosyl-L-methionine + Carnosine <=> S-Adenosyl-L-homocysteine + beta-Alanyl-N(pi)-methyl-L-histidine (R02144, EC 2.1.1.22). Catalysed by carnosine N-methyltransferase: 119640206.

Name of this pathway: Histidine metabolism - Glossina fuscipes (tsetse fly)
KEGG pathway gfs00340
Class: Metabolism > Amino acid metabolism
